UDP-N-acetyl-alpha-D-glucosamine biosynthesis in Ammonifex degensii KC4

Class: Nucleotide-sugar biosynthesis. Proteins placed by automatic annotation (unreviewed entries).

Sub-pathway: UDP-N-acetyl-alpha-D-glucosamine from N-acetyl-alpha-D-glucosamine 1-phosphate
Step 1 of 1: UDP-N-acetylglucosamine diphosphorylase (EC 2.7.7.23); glucosamine-1-phosphate N-acetyltransferase (EC 2.3.1.157). Genes: glmU (Adeg_2079, C9RA28)
  N-acetyl-alpha-D-glucosamine 1-phosphate + UTP + H(+) = UDP-N-acetyl-alpha-D-glucosamine + diphosphate [RHEA:13509]
  alpha-D-glucosamine 1-phosphate + acetyl-CoA = N-acetyl-alpha-D-glucosamine 1-phosphate + CoA + H(+) [RHEA:13725]
